# Oxidative phosphorylation - Fictibacillus phosphorivorans
KEGG pathway fpn00190
Organism: Fictibacillus phosphorivorans (Prokaryotes > Bacteria > Bacilli > Fictibacillus)
Genes are placed on KEGG's reference pathway by orthology. The organism may not use every step.
Class: Metabolism > Energy metabolism

Reactions:
Succinate + Quinone => Fumarate + Hydroquinone. Quinone + Succinate <=> Hydroquinone + Fumarate (R02164, EC 1.3.5.1). Catalysed by succinate dehydrogenase flavoprotein subunit: sdhA (ABE65_015240); succinate dehydrogenase iron-sulfur subunit: sdhB (ABE65_015235); succinate dehydrogenase cytochrome b subunit: ABE65_015245.
Ubiquinone + NADH + H+ => Ubiquinol + NAD+. Ubiquinone + NADH + H+ + 4 H+ <=> Ubiquinol + NAD+ + 4 H+ (R11945, EC 7.1.1.2). Catalysed by NADH-quinone oxidoreductase subunit A: ABE65_019960; NADH-quinone oxidoreductase subunit B: ABE65_019955; NADH-quinone oxidoreductase subunit C: ABE65_019950; NADH-quinone oxidoreductase subunit D: ABE65_019945; NADH-quinone oxidoreductase subunit H: ABE65_019940; NADH-quinone oxidoreductase subunit I: ABE65_019935; NADH-quinone oxidoreductase subunit J: ABE65_019930; NADH-quinone oxidoreductase subunit K: ABE65_019925; NADH-quinone oxidoreductase subunit L: ABE65_019920; NADH-quinone oxidoreductase subunit M: ABE65_019915; NADH-quinone oxidoreductase subunit N: ABE65_019910.

Other genes on the map:
ABE65_016480: NADH dehydrogenase [K03885; EC 1.6.5.9]
ABE65_013035: menaquinol-cytochrome C reductase [K03886; EC 7.1.1.8]
ABE65_013030: cytochrome b6 [K03887; EC 7.1.1.8]
ABE65_013025: cytochrome C oxidase Cbb3 [K03888; EC 7.1.1.8]
ABE65_007950: protoheme IX farnesyltransferase [K02257; EC 2.5.1.141]
ABE65_010700: protoheme IX farnesyltransferase [K02257; EC 2.5.1.141]
ABE65_007970: cytochrome B6 [K02277; EC 7.1.1.9]
ABE65_007965: cytochrome B oxidoreductase [K02276; EC 7.1.1.9]
ABE65_007960: cytochrome ubiquinol oxidase subunit I [K02274; EC 7.1.1.9]
ABE65_006875: hypothetical protein [K02275; EC 7.1.1.9]
ABE65_007955: cytochrome B [K02275; EC 7.1.1.9]
ABE65_007945: hypothetical protein [K02259; EC 1.17.99.9]
ABE65_002170: cytochrome o ubiquinol oxidase subunit III [K02828; EC 7.1.1.5]
ABE65_002165: cytochrome ubiquinol oxidase subunit I [K02827; EC 7.1.1.5]
ABE65_002160: cytochrome ubiquinol oxidase subunit II [K02826; EC 7.1.1.5]
ABE65_015360: cytochrome D ubiquinol oxidase subunit I [K00425; EC 7.1.1.7]
ABE65_015365: hypothetical protein [K00426; EC 7.1.1.7]
ABE65_020015: F0F1 ATP synthase subunit alpha [K02111; EC 7.1.2.2, 7.2.2.1]
ABE65_020005: F0F1 ATP synthase subunit beta [K02112; EC 7.1.2.2, 7.2.2.1]
ABE65_020010: F0F1 ATP synthase subunit gamma [K02115]
ABE65_020020: F0F1 ATP synthase subunit delta [K02113]
ABE65_020000: F0F1 ATP synthase subunit epsilon [K02114]
ABE65_020035: F0F1 ATP synthase subunit A [K02108]
ABE65_020025: F0F1 ATP synthase subunit B [K02109]
ABE65_020030: F0F1 ATP synthase subunit C [K02110]
ABE65_009805: manganese-dependent inorganic pyrophosphatase [K15986; EC 3.6.1.1]
ABE65_017355: pyrophosphatase [K06019; EC 3.6.1.1]

Modules complete in this genome:
Cytochrome bc1 complex respiratory unit (M00151)
Cytochrome c oxidase, prokaryotes (M00155)
F-type ATPase, prokaryotes and chloroplasts (M00157)
